Virion - Human immunodeficiency virus - Salvelinus namaycush (lake trout)
KEGG pathway snh03260
Organism: Salvelinus namaycush (lake trout) (Eukaryotes > Animals > Fishes > other Teleostei)
Projected from a reference pathway through KEGG orthologs, so not all of it need apply to this organism.
Class: Genetic Information Processing > Information processing in viruses

## Genes
120031245: C-C chemokine receptor type 5-like [K04180]
120047662: C-C chemokine receptor type 5-like [K04180]
120020048: C-X-C chemokine receptor type 4-like [K04189]
120055635: C-X-C chemokine receptor type 4-like [K04189]
120057843: C-X-C chemokine receptor type 4-like [K04189]
120063847: C-X-C chemokine receptor type 4-like isoform X1 [K04189]
120031194: uncharacterized protein LOC120031194 [K06454]
120048302: T-cell surface glycoprotein CD4-like [K06454]
